Ubiquinone biosynthesis in Vreelandella arcis

Class: Cofactor biosynthesis. Proteins placed by automatic annotation (unreviewed entries).

Member: chorismate lyase (EC 4.1.3.40). Genes: ubiC (SAMN04487951_101114, A0A1G9X4C7)
  chorismate = 4-hydroxybenzoate + pyruvate [RHEA:16505]
Member: 4-hydroxybenzoate polyprenyltransferase (EC 2.5.1.39). Genes: ubiA (SAMN04487951_101115, A0A1G9X378)
  all-trans-octaprenyl diphosphate + 4-hydroxybenzoate = 4-hydroxy-3-(all-trans-octaprenyl)benzoate + diphosphate [RHEA:27782]
Member: 2-methoxy-6-polyprenyl-1,4-benzoquinol methylase (EC 2.1.1.201); demethylmenaquinone methyltransferase (EC 2.1.1.163). Genes: ubiE (SAMN04487951_108166, A0A1H0EI92)
  a 2-methoxy-6-(all-trans-polyprenyl)benzene-1,4-diol + S-adenosyl-L-methionine = a 5-methoxy-2-methyl-3-(all-trans-polyprenyl)benzene-1,4-diol + S-adenosyl-L-homocysteine + H(+) [RHEA:28286]
  a 2-demethylmenaquinol + S-adenosyl-L-methionine = a menaquinol + S-adenosyl-L-homocysteine + H(+) [RHEA:42640]
Member: 4-hydroxy-3-polyprenylbenzoate decarboxylase (EC 4.1.1.98). Genes: ubiD (SAMN04487951_105187, A0A1H0BS51)
  a 4-hydroxy-3-(all-trans-polyprenyl)benzoate + H(+) = a 2-(all-trans-polyprenyl)phenol + CO2 [RHEA:41680]
Member: 3-demethylubiquinol 3-O-methyltransferase (EC 2.1.1.64); 2-polyprenyl-6-hydroxyphenol methylase (EC 2.1.1.222). Genes: ubiG (SAMN04487951_102244, A0A1G9YNZ8)
  a 3-demethylubiquinol + S-adenosyl-L-methionine = a ubiquinol + S-adenosyl-L-homocysteine + H(+) [RHEA:44380]
  a 3-(all-trans-polyprenyl)benzene-1,2-diol + S-adenosyl-L-methionine = a 2-methoxy-6-(all-trans-polyprenyl)phenol + S-adenosyl-L-homocysteine + H(+) [RHEA:31411]
Other members. Genes: ubiK (SAMN04487951_101248, A0A1G9XEK2), SAMN04487951_10531 (A0A1H0BBJ3), ubiJ (SAMN04487951_108167, A0A1H0EII3), SAMN04487951_108168 (A0A1H0EIT7), SAMN04487951_12113 (A0A1H0INF8), SAMN04487951_12112 (A0A1H0INK2)
